L-tryptophan degradation via pyruvate pathway in Hyphomonas polymorpha PS728

Class: Amino-acid degradation. Proteins placed by automatic annotation (unreviewed entries).

Sub-pathway: indole and pyruvate from L-tryptophan
Step 1 of 1: tryptophanase (EC 4.1.99.1). Genes: tnaA (HPO_01455, A0A062VQS9)
  L-tryptophan + H2O = indole + pyruvate + NH4(+) [RHEA:19553]
